FoF1-type ATP synthase in Delftia acidovorans SPH-1

Genome GCF_000018665.1 (Betaproteobacteria); 8 of 12 orthologous groups present.

- AtpA, FoF1-type ATP synthase, alpha subunit (COG0056; EC 7.1.2.2): DACI_RS02090 (WP_012202355.1, 517 aa)
  ATP + H2O + 4 H(+)(in) = ADP + phosphate + 5 H(+)(out)
- AtpD, FoF1-type ATP synthase, beta subunit (COG0055; EC 7.1.2.2): DACI_RS02100 (WP_012202357.1, 469 aa)
  ATP + H2O + 4 H(+)(in) = ADP + phosphate + 5 H(+)(out)
- AtpG, FoF1-type ATP synthase, gamma subunit (COG0224; EC 7.1.2.2): DACI_RS02095 (WP_012202356.1, 290 aa)
  ATP + H2O + 4 H(+)(in) = ADP + phosphate + 5 H(+)(out)
- AtpH, FoF1-type ATP synthase, delta subunit (COG0712; EC 7.1.2.2): DACI_RS02085 (WP_012202354.1, 179 aa)
  ATP + H2O + 4 H(+)(in) = ADP + phosphate + 5 H(+)(out)
- AtpC, FoF1-type ATP synthase, epsilon subunit (COG0355; EC 7.1.2.2): DACI_RS02105 (WP_012202358.1, 138 aa)
  ATP + H2O + 4 H(+)(in) = ADP + phosphate + 5 H(+)(out)
- AtpB, FoF1-type ATP synthase, membrane subunit a (COG0356; EC 7.1.2.2): DACI_RS02070 (WP_012202352.1, 287 aa)
  ATP + H2O + 4 H(+)(in) = ADP + phosphate + 5 H(+)(out)
- AtpF, FoF1-type ATP synthase, membrane subunit b or b' (COG0711; EC 7.1.2.2): DACI_RS02080 (WP_012202353.1, 156 aa)
  ATP + H2O + 4 H(+)(in) = ADP + phosphate + 5 H(+)(out)
- AtpI, FoF1-type ATP synthase accessory protein AtpI (COG3312; EC 7.1.2.2): DACI_RS02065 (WP_012202351.1, 160 aa)
  ATP + H2O + 4 H(+)(in) = ADP + phosphate + 5 H(+)(out)
Not found in this genome: AtpE (COG0636), AtpZ (COG5336), Atp1 (COG5756), AtpR (COG5757)
